GDP-L-fucose biosynthesis I (from GDP-D-mannose)

Organism: Cajanus cajan
Source: Plant Reactome R-CCA-1119620

Inferred computationally, by protein orthology, from the curated rice pathway; names of forms and residue numbers follow that pathway's proteins.

Part of: Carbohydrate metabolism

Steps in order:

1. GDP-mannose 4,6-dehydratase
Equation: GDP-Man [cytosol] → H2O [cytosol] + GDP-4-dehydro-6-deoxy-D-mannose [cytoplasm]
Catalysed by: GDP-mannose 4,6-dehydratase [Golgi membrane], GDP-mannose 4,6-dehydratase activity (EC 4.2.1.47)
Where:
  GDP-Man = GDP-alpha-D-mannose(2-)
  GDP-4-dehydro-6-deoxy-D-mannose = GDP-4-dehydro-6-deoxy-alpha-D-mannose
  GDP-mannose 4,6-dehydratase = any of Homologues of UDP-glucuronate 4-epimerase (LOC_OS09G32670.1), C.cajan_12799, C.cajan_25995, Homologues of NAD dependent epimerase/dehydratase family protein (LOC_OS08G03570.1), C.cajan_13555, C.cajan_20543, Homologues of UEL-1, Homologues of NAD dependent epimerase/dehydratase family domain containing protein (LOC_OS03G17000.1), C.cajan_18580
  Homologues of UDP-glucuronate 4-epimerase (LOC_OS09G32670.1) = any of C.cajan_03196, C.cajan_01046
  Homologues of NAD dependent epimerase/dehydratase family protein (LOC_OS08G03570.1) = any of C.cajan_38522, C.cajan_16605
  Homologues of UEL-1 = any of C.cajan_38522, C.cajan_16605
  Homologues of NAD dependent epimerase/dehydratase family domain containing protein (LOC_OS03G17000.1) = any of C.cajan_04820, C.cajan_31948
Next: step 2

2. GDP-L-fucose synthase
Equation: NADPH [cytosol] + GDP-4-dehydro-6-deoxy-D-mannose [cytoplasm] → NADP+ [cytosol] + GDP-Fuc [cytosol]
Catalysed by: C.cajan_29945 [cytosol], GDP-L-fucose synthase activity (EC 1.1.1.271)
Where:
  GDP-Fuc = GDP-L-fucose

Genes (12): C.cajan_01046, C.cajan_03196, C.cajan_04820, C.cajan_12799, C.cajan_13555, C.cajan_16605, C.cajan_18580, C.cajan_20543, C.cajan_25995, C.cajan_29945, C.cajan_31948, C.cajan_38522